(R)-pantothenate biosynthesis in Pseudomonas reidholzensis

Class: Cofactor biosynthesis. Proteins placed by automatic annotation (unreviewed entries).

Sub-pathway: (R)-pantoate from 3-methyl-2-oxobutanoate
Step 1 of 2: 3-methyl-2-oxobutanoate hydroxymethyltransferase (EC 2.1.2.11). Genes: panB (CCOS865_00629, A0A383RNQ9), panB1 (CCOS865_01157, A0A383RPC3), panB (CCOS865_02766, A0A383RTX1)
  (6R)-5,10-methylene-5,6,7,8-tetrahydrofolate + 3-methyl-2-oxobutanoate + H2O = 2-dehydropantoate + (6S)-5,6,7,8-tetrahydrofolate [RHEA:11824]
Step 2 of 2: 2-dehydropantoate 2-reductase (EC 1.1.1.169). Genes: CCOS865_01942 (A0A383RSR6), panE (CCOS865_03666, A0A383RWE2)
  (R)-pantoate + NADP(+) = 2-dehydropantoate + NADPH + H(+) [RHEA:16233]

Sub-pathway: (R)-pantothenate from (R)-pantoate and beta-alanine
Step 1 of 1: pantoate--beta-alanine ligase (AMP-forming) (EC 6.3.2.1). Genes: panC (CCOS865_00630, A0A383RP16)
  (R)-pantoate + beta-alanine + ATP = (R)-pantothenate + AMP + diphosphate + H(+) [RHEA:10912]
